Organism: Pseudoroseomonas cervicalis ATCC 49957. Proteins placed by automatic annotation (unreviewed entries).

Sub-pathway: L-threonine from L-aspartate
Step 1 of 5: aspartate kinase (EC 2.7.2.4). Genes: lysC (HMPREF0731_1184, D5RJC4)
  L-aspartate + ATP = 4-phospho-L-aspartate + ADP [RHEA:23776]
Step 2 of 5: aspartate-semialdehyde dehydrogenase (EC 1.2.1.11). Genes: asd (HMPREF0731_0513, D5RHF4), asd (HMPREF0731_0756, D5RI46)
  L-aspartate 4-semialdehyde + phosphate + NADP(+) = 4-phospho-L-aspartate + NADPH + H(+) [RHEA:24284]
Step 5 of 5: threonine synthase (EC 4.2.3.1). Genes: thrC (HMPREF0731_0788, D5RI78)
  O-phospho-L-homoserine + H2O = L-threonine + phosphate [RHEA:10840]

Not placed at a step:
Other members. Genes: hom (HMPREF0731_1108, D5RJ48)

Pathway: L-threonine biosynthesis (amino-acid biosynthesis) in Pseudoroseomonas cervicalis ATCC 49957.
